esterified suberin biosynthesis

Organism: Eutrema salsugineum
Source: EsalsugineumCyc enzyme list, placed on PMN pathways by enzyme name (computationally predicted pathway/genome database)

Identifier: PWY-7120
Pathway class: Metabolic Clusters; Plant Cell Structures
Linked pathways: 16-hydroxypalmitate -> suberin monomers biosynthesis
Evidence in the reference record: experimental
References: PMID 19759341, 19846769, 17259262

Summary (from the reference record of this pathway):
Suberin is a polymeric plant cell wall constituent mainly found in the epidermal tissues of underground plant parts. Suberin consists of two domains, a polyaromatic and a polyaliphatic domain. The polyaromatics are predominately located within the primary cell wall, and the polyaliphatics are located between the primary cell wall and the plasmalemma. The two domains are supposed to be cross-linked. Esterification of the different aliphatic monomers to the aromatic components and glycerol may be an important means of achieving the cross-linking that is required to form a protective hydrophobic polymeric matrix [PMID 19846769].

Reaction steps:
1. feruloyl-CoA + 16-hydroxypalmitate => coenzyme A + 16-feruloyloxypalmitate (EC 2.3.1.188; RXN-10749)
   enzyme: omega-hydroxypalmitate O-feruloyl transferase, encoded by THHALV10027756M.G, THHALV10007560M.G, THHALV10003601M.G, THHALV10025159M.G, THHALV10010131M.G, THHALV10018535M.G

Genes (6): THHALV10027756M.G, THHALV10007560M.G, THHALV10003601M.G, THHALV10025159M.G, THHALV10010131M.G, THHALV10018535M.G
